Metabolic network rhea_THEMA of Thermotoga maritima (strain ATCC 43589 / DSM 3109 / JCM 10099 / NBRC 100826 / MSB8): one group of reactions.

- adenosylhomocysteinase: S-adenosyl-L-homocysteine + H2O <=> adenosine + L-homocysteine [generic compartment 1]. Genes: TM_0172

Group: Hydrolases: acting on carbon-sulfur bonds (EC 3.13)
